A KEGG organism pathway
Organism: Bacillus shivajii (Prokaryotes > Bacteria > Bacilli > Bacillus)
Derived from the reference map by orthology, which does not show that the pathway is active here.
Only part of this genome's gene assignments is listed here.

Reaction sequence 1 (genes listed for only part of it):
Step 1: Malonyl-[acyl-carrier protein] => Malonyl-[acp] methyl ester. Reaction R09543.
Step 2: Malonyl-[acp] methyl ester => 3-Ketoglutaryl-[acp] methyl ester. Malonyl-[acp] methyl ester + Malonyl-[acyl-carrier protein] <=> 3-Ketoglutaryl-[acp] methyl ester + CO2 + Acyl-carrier protein (R10115, EC 2.3.1.179). Catalysed by 3-oxoacyl-[acyl-carrier-protein] synthase II: fabF (LGQ02_14050).
Step 3: 3-Ketoglutaryl-[acp] methyl ester => 3-Hydroxyglutaryl-[acp] methyl ester. 3-Ketoglutaryl-[acp] methyl ester + NADPH + H+ <=> 3-Hydroxyglutaryl-[acp] methyl ester + NADP+ (R10116, EC 1.1.1.100). Catalysed by 3-oxoacyl-[acyl-carrier protein] reductase: LGQ02_04795, LGQ02_12390, fabG (LGQ02_12965), LGQ02_15695.
Step 4: 3-Hydroxyglutaryl-[acp] methyl ester => Enoylglutaryl-[acp] methyl ester. 3-Hydroxyglutaryl-[acp] methyl ester <=> Enoylglutaryl-[acp] methyl ester + H2O (R10117, EC 4.2.1.59). Catalysed by 3-hydroxyacyl-[acyl-carrier-protein] dehydratase: fabZ (LGQ02_19810).
Step 5: Enoylglutaryl-[acp] methyl ester => Glutaryl-[acp] methyl ester. Enoylglutaryl-[acp] methyl ester + NADPH + H+ <=> Glutaryl-[acp] methyl ester + NADP+ (R10118, EC 1.3.1.10). Catalysed by enoyl-[acyl-carrier protein] reductase I: fabI (LGQ02_13895).
Step 6: Glutaryl-[acp] methyl ester => 3-Ketopimeloyl-[acp] methyl ester. Glutaryl-[acp] methyl ester + Malonyl-[acyl-carrier protein] <=> 3-Ketopimeloyl-[acp] methyl ester + CO2 + Acyl-carrier protein (R10119, EC 2.3.1.179). Catalysed by 3-oxoacyl-[acyl-carrier-protein] synthase II: fabF.
Step 7: 3-Ketopimeloyl-[acp] methyl ester => 3-Hydroxypimeloyl-[acp] methyl ester. 3-Ketopimeloyl-[acp] methyl ester + NADPH + H+ <=> 3-Hydroxypimeloyl-[acp] methyl ester + NADP+ (R10120, EC 1.1.1.100). Catalysed by 3-oxoacyl-[acyl-carrier protein] reductase: LGQ02_04795, LGQ02_12390, fabG, LGQ02_15695.
Step 8: 3-Hydroxypimeloyl-[acp] methyl ester => Enoylpimeloyl-[acp] methyl ester. 3-Hydroxypimeloyl-[acp] methyl ester <=> Enoylpimeloyl-[acp] methyl ester + H2O (R10121, EC 4.2.1.59). Catalysed by 3-hydroxyacyl-[acyl-carrier-protein] dehydratase: fabZ.
Step 9: Enoylpimeloyl-[acp] methyl ester => Pimeloyl-[acyl-carrier protein] methyl ester. Enoylpimeloyl-[acp] methyl ester + NADPH + H+ <=> Pimeloyl-[acyl-carrier protein] methyl ester + NADP+ (R10122, EC 1.3.1.10). Catalysed by enoyl-[acyl-carrier protein] reductase I: fabI.
Step 10: Pimeloyl-[acyl-carrier protein] methyl ester => Pimeloyl-[acyl-carrier protein]. Reaction R09725.

Further reactions:
- Dethiobiotin => Biotin. Dethiobiotin + Sulfur donor + 2 S-Adenosyl-L-methionine + 2 e- + 2 H+ <=> Biotin + 2 L-Methionine + 2 5'-Deoxyadenosine (R01078, EC 2.8.1.6). Catalysed by biotin synthase: bioB (LGQ02_04445).
- Biotin => Biotinyl-5'-AMP. ATP + Biotin <=> Diphosphate + Biotinyl-5'-AMP (R01074, EC 6.3.4.15). Catalysed by BirA family transcriptional regulator, biotin operon repressor / biotin---[acetyl-CoA-carboxylase] ligase: LGQ02_08695.
- Biotinyl-5'-AMP => Holo-[carboxylase]. Biotinyl-5'-AMP + Apo-[carboxylase] <=> AMP + Holo-[carboxylase] (R05145, EC 6.3.4.15). Catalysed by BirA family transcriptional regulator, biotin operon repressor / biotin---[acetyl-CoA-carboxylase] ligase: LGQ02_08695.

This pathway is Biotin metabolism - Bacillus shivajii.
KEGG pathway bshi00780
Class: Metabolism > Metabolism of cofactors and vitamins
